A KEGG organism pathway
Organism: Helicobacter apodemus (Prokaryotes > Bacteria > Campylobacterota > Helicobacter)
Derived from the reference map by orthology, which does not show that the pathway is active here.
Only part of this genome's gene assignments is listed here.

Genes
  virB11 (CDV25_09895): type IV secretion system protein VirB11 [K03196; EC 7.4.2.8]

This pathway is Epithelial cell signaling in Helicobacter pylori infection - Helicobacter apodemus.
KEGG pathway had05120
Class: Human Diseases > Infectious disease: bacterial
